EMBL GEMs Thermanaerovibrio velox DSM 12556: NAD Metabolism
Organism: Thermanaerovibrio velox DSM 12556
5 reactions and 2 genes.
The model file names no subsystems; reactions are grouped by the subsystem or pathway that their identifiers have in BiGG, VMH, KEGG or MetaCyc, so a group may be only a fragment of its pathway.

- ATP + Deamino-NAD+ + L-Glutamine + H2O -> AMP + L-Glutamate + H+ + NAD+ + Diphosphate in the cytosol. Nicotinate-mononucleotide adenylyltransferase (EC 6.3.5.1), encoded by WP_006583548.1.
- H2O + NMN -> Phosphate + N Ribosylnicotinamide C11H15N2O5 in the cytosol. Nicotinamide ribonucleotide phosphohydrolase (EC 3.1.3.5), no gene assigned.
- Phosphate + N Ribosylnicotinamide C11H15N2O5 <-> H+ + Nicotinamide + Alpha-D-Ribose 1-phosphate in the cytosol. Purine nucleoside phosphorylase (EC 2.4.2.1), encoded by WP_006583420.1.
- H+ + Nicotinate + Alpha-D-Ribose 1-phosphate -> Phosphate + Nicotinate D-ribonucleoside in the cytosol. Nucleotide phosphatase (EC 2.4.2.1), encoded by WP_006583420.1.
- ATP + Nicotinate D-ribonucleoside -> ADP + H+ + Nicotinate D-ribonucleotide in the cytosol. Nicotinate D-ribonucleotide synthase (ATP) (EC 2.7.1.173), no gene assigned.